superpathway of histidine, purine, and pyrimidine biosynthesis in Penicillium coprophilum
Subsystem of Pcoprophilum (Penicillium-GEMs), a genome-scale metabolic model of Penicillium coprophilum. It holds 8 reactions and 8 genes.
The model file names no subsystems; reactions are grouped by the subsystem or pathway that their identifiers have in BiGG, VMH, KEGG or MetaCyc, so a group may be only a fragment of its pathway.

- ATP + D-ribose 5-phosphate <-> H+ + 5-phospho-alpha-D-ribose 1-diphosphate + AMP in the CCO-CYTOSOL. no name ENZRXN66-5784, encoded by PENSP1T00000001710 or PENSP1T00000008512.
- orotate + 5-phospho-alpha-D-ribose 1-diphosphate -> orotidine 5'-phosphate + diphosphate in the CCO-CYTOSOL. no name ENZRXN3O-1475, encoded by PENSP1T00000005562.
- orotidine 5'-phosphate + H+ -> UMP + CO2 in the CCO-CYTOSOL. no name ENZRXN3O-1101, encoded by PENSP1T00000003505.
- UMP + ATP -> ADP + UDP in the CCO-CYTOSOL. no name ENZRXN-18493, encoded by PENSP1T00000000546.
- ATP + UDP -> UTP + ADP in the CCO-CYTOSOL. no name ENZRXN66-2249, encoded by PENSP1T00000004739.
- ATP + L-glutamine + H2O + UTP -> phosphate + ADP + 2 H+ + L-glutamate + CTP in the CCO-CYTOSOL. no name ENZRXN66-367, encoded by PENSP1T00000002503.
- L-aspartate + carbamoyl phosphate -> phosphate + H+ + N-carbamoyl-L-aspartate in the CCO-CYTOSOL. no name ENZRXN66-580, encoded by PENSP1T00000006541.
- H+ + N-carbamoyl-L-aspartate -> H2O + (S)-dihydroorotate in the CCO-CYTOSOL. no name ENZRXN66-204, encoded by PENSP1T00000006541.

Genes: PENSP1T00000006541, PENSP1T00000005562, PENSP1T00000003505, PENSP1T00000001710, PENSP1T00000008512, PENSP1T00000004739, PENSP1T00000000546, PENSP1T00000002503